Organism: Faecalicoccus pleomorphus. Proteins placed by automatic annotation (unreviewed entries).

Member: tRNA uracil 4-sulfurtransferase (EC 2.8.1.4). Genes: thiI (NCTC11087_00740, A0A380LM31)
  [ThiI sulfur-carrier protein]-S-sulfanyl-L-cysteine + a uridine in tRNA + 2 reduced [2Fe-2S]-[ferredoxin] + ATP + H(+) = [ThiI sulfur-carrier protein]-L-cysteine + a 4-thiouridine in tRNA + 2 oxidized [2Fe-2S]-[ferredoxin] + AMP + diphosphate [RHEA:24176]
  [ThiS sulfur-carrier protein]-C-terminal Gly-Gly-AMP + S-sulfanyl-L-cysteinyl-[cysteine desulfurase] + AH2 = [ThiS sulfur-carrier protein]-C-terminal-Gly-aminoethanethioate + L-cysteinyl-[cysteine desulfurase] + A + AMP + 2 H(+) [RHEA:43340]

Pathway: thiamine diphosphate biosynthesis (cofactor biosynthesis) in Faecalicoccus pleomorphus.
